Organism: Zea mays M37W
Source: MaizeGDB_E2P2_M37W E2P2 pathway table (computationally predicted pathway/genome database)

Reactions in order:
1. all holo-acyl carrier proteins + H2O => 4'-phosphopantetheine + all apo-acyl carrier proteins + H+ (EC 3.1.4.14)
   no enzyme is linked to this step in the database
   follows step 2
2. all apo-acyl carrier proteins + coenzyme A => adenosine 3',5'-bisphosphate + all holo-acyl carrier proteins + H+ (EC 2.7.8.7)
   enzyme: holo-[acyl-carrier-protein] synthase, encoded by Zm00032ab000880, Zm00032ab082180, Zm00032ab170070, Zm00032ab202710, Zm00032ab444640

Genes (5): Zm00032ab000880, Zm00032ab082180, Zm00032ab170070, Zm00032ab202710, Zm00032ab444640

The pathway described above is: acyl carrier protein metabolism

Identifier: PWY-6012
Synonyms: [acp] metabolism; ACP metabolism
Pathway class: Protein Modification
Evidence in the reference record: experimental

Summary (from the reference record of this pathway):
All polyketide synthases, fatty-acid synthases and non-ribosomal peptide synthases require post-translational modification of their constituent acyl-carrier-protein (ACP) domains to become catalytically active. The inactive apo-proteins are converted into their active holo-forms by transfer of the 4'-phosphopantetheine moiety of coenzyme A to the side chain hydroxy group of a conserved serine residue in each ACP domain. The human 4'-phosphopantetheinyl transferase enzyme can activate both the ACP domain of the human cytosolic multifunctional fatty acid synthase and that associated with human mitochondria as well as peptidyl-carrier and acyl-carrier proteins from prokaryotes [PMID 12815048]. In yeast, on the other hand, three different enzymes catalyze the activation of different ACP proteins. Removal of the 4-phosphopantetheinyl moiety from holo-ACP is carried out by EC 3.1.4.14, acyl carrier protein phosphodiesterase. The enzyme from E. coli has been characterized, and found not to be essential for growth. Its physiological role of is unknown [PMID 16107329].
